MapMan bin: Secondary metabolism > terpenoids > methylerythritol phosphate (MEP) pathway > 2-C-methyl-D-erythritol 2,4-cyclodiphosphate synthase
Species: Selaginella moellendorffii
Database: MapMan bin assignment (PLAZA 5.0)
Identifier: 9.1.2.6
Parent bin: Secondary metabolism > terpenoids > methylerythritol phosphate (MEP) pathway

Genes assigned to this bin (1):
- SMO118G0129
